Organism: Setaria viridis
Source: MapMan bin assignment (PLAZA 5.0)

Genes assigned to this bin (2):
- LOC117840753 (ADP-ribosylation factor-like protein 8a)
- LOC117836978 (ADP-ribosylation factor-like protein 8c)

MapMan bin: External stimuli response > virus > tobamovirus multiplication > small GTPase (ARL8)
Identifier: 26.11.2.4
Parent bin: External stimuli response > virus > tobamovirus multiplication
